Folate Metabolism in Mycobacterium bohemicum DSM 44277
Subsystem of EMBL GEMs Mycobacterium bohemicum DSM 44277, a genome-scale metabolic model of Mycobacterium bohemicum DSM 44277. It holds 13 reactions and 11 genes.
The model file names no subsystems; reactions are grouped by the subsystem or pathway that their identifiers have in BiGG, VMH, KEGG or MetaCyc, so a group may be only a fragment of its pathway.

- Glycolaldehyde + H2O + Nicotinamide adenine dinucleotide => Glycolate + 2 H+ + Nicotinamide adenine dinucleotide - reduced in the cytosol. Glycolaldehyde dehydrogenase (EC 1.2.1.21), encoded by WP_085182220.1.
- Glycine + Nicotinamide adenine dinucleotide + 5,6,7,8-Tetrahydrofolate => CO2 + 5,10-Methylenetetrahydrofolate + Nicotinamide adenine dinucleotide - reduced + Ammonium in the cytosol. Glycine Cleavage System (EC 2.1.2.10), encoded by WP_085182386.1.
- 5,10-Methylenetetrahydrofolate + Nicotinamide adenine dinucleotide phosphate <=> 5,10-Methenyltetrahydrofolate + Nicotinamide adenine dinucleotide phosphate - reduced in the cytosol. Methylenetetrahydrofolate dehydrogenase (NADP) (EC 1.5.1.5), encoded by WP_085180155.1.
- H2O + 5,10-Methenyltetrahydrofolate <=> 10-Formyltetrahydrofolate + H+ in the cytosol. Methenyltetrahydrofolate cyclohydrolase (EC 3.5.4.9), encoded by WP_085180155.1.
- H2O + 5,10-Methenyltetrahydrofolate => 5-Formyltetrahydrofolate + H+ in the cytosol. Tetrahydrofolate aminomethyltransferase (EC 2.1.2.10), no gene assigned.
- 5-Formyltetrahydrofolate + H+ => H2O + 5,10-Methenyltetrahydrofolate in the cytosol. Aminomethyltransferase (EC 2.1.2.10), encoded by WP_085182279.1.
- 5-Formyltetrahydrofolate + ATP => ADP + 5,10-Methenyltetrahydrofolate + Phosphate in the cytosol. 5 formethyltetrahydrofolate cyclo ligase (EC 6.3.3.2), encoded by WP_085181434.1.
- 5,10-Methylenetetrahydrofolate + Nicotinamide adenine dinucleotide => 5,10-Methenyltetrahydrofolate + Nicotinamide adenine dinucleotide - reduced in the cytosol. Methylenetetrahydrofolate dehydrogenase  NAD (EC 1.5.1.15), encoded by WP_085180155.1 or WP_085182518.1.
- 2 H+ + 5,10-Methylenetetrahydrofolate + Nicotinamide adenine dinucleotide phosphate - reduced => 5-Methyltetrahydrofolate + Nicotinamide adenine dinucleotide phosphate in the cytosol. 5 10 methylenetetrahydrofolatereductase  NADPH (EC 1.5.1.20), encoded by WP_090350047.1.
- ATP + 2 Amino 4 hydroxy 6 hydroxymethyl 7 8 dihydropteridine => AMP + H+ + 2 Amino 4 hydroxy 6 hydroxymethyl 7 8 dihydropteridine diphosphate in the cytosol. 2-amino-4-hydroxy-6-hydroxymethyldihydropteridine diphosphokinase, encoded by WP_085182816.1.
- 4-Aminobenzoate + 2 Amino 4 hydroxy 6 hydroxymethyl 7 8 dihydropteridine diphosphate => Dihydropteroate + Diphosphate in the cytosol. Dihydropteroate synthase (EC 2.5.1.15), encoded by WP_090349905.1 or WP_090350122.1.
- 7,8-Dihydrofolate + Nicotinamide adenine dinucleotide phosphate <=> Nicotinamide adenine dinucleotide phosphate - reduced + Folate in the cytosol. Dihydrofolate reductase, no gene assigned.
- Nicotinamide adenine dinucleotide phosphate - reduced + Folate => 7,8-Dihydrofolate + Nicotinamide adenine dinucleotide phosphate in the cytosol. Folate reductase (EC 1.5.1.3), encoded by WP_085181311.1.